Reactions with no subsystem in Borrelia hermsii HS1
Subsystem of EMBL GEMs Borrelia hermsii HS1, a genome-scale metabolic model of Borrelia hermsii HS1. It holds 8 reactions and 5 genes.

1. Glutathione peroxidase
   Oxidized glutathione + 2 H2O <=> 2 Reduced glutathione + Hydrogen peroxide  (extracellular space)
   Genes: K9R62_RS07815

2. Hydroxymethylglutaryl CoA synthase (ir), EC 2.3.3.10
   Acetoacetyl-CoA + Acetyl-CoA + H2O => CoA + H+ + Hydroxymethylglutaryl CoA  (cytosol)
   Genes: K9R62_RS08660

3. Hydroxymethylglutaryl CoA reductase (ir), EC 1.1.1.34
   2 H+ + 2 NADPH + Hydroxymethylglutaryl CoA => CoA + 2 NADP+ + R Mevalonate  (cytosol)
   Genes: WP_012422435.1

4. Nicotinate phosphoribosyltransferase
   Nicotinate D-ribonucleotide + Diphosphate <=> H+ + Nicotinate + 5-Phospho-alpha-D-ribose 1-diphosphate  (cytosol)
   Genes: K9R62_RS08420

5. Phosphoglucosamine mutase, EC 5.4.2.10
   D-Glucosamine 6-phosphate => D-Glucosamine 1-phosphate  (cytosol)

6. Phosphoglycerate kinase
   3-Phospho-D-glyceroyl phosphate + ADP <=> 3-Phospho-D-glycerate + ATP  (cytosol)
   Genes: K9R62_RS05465

7. SCYSSL
   2 Reduced glutathione + S-Sulfo-L-cysteine <=> L-Cysteine + Oxidized glutathione + H+ + Sulfite  (cytosol)

8. Biomass reaction
   0.000215957 10-Formyltetrahydrofolate + 0.497466 L-Alanine + 0.000215957 S-Adenosyl-L-methionine + 0.286451 L-Arginine + 0.233442 L-Asparagine + 0.233442 L-Aspartate + 52.4155 ATP + 0.00504062 Calcium + 0.00504062 Chloride + 0.000557809 CoA + 9.68419e-05 Co2+ + 0.129292 CTP + 0.000686609 Cu2+ + 0.0886878 L-Cysteine + 0.0253397 DATP + 0.0261638 DCTP + 0.0261638 DGTP + 0.0253397 DTTP + 0.000215957 FAD + 0.00650293 Fe2+ + 0.00756142 Fe3+ + 0.254849 L-Glutamine + 0.254849 L-Glutamate + 0.59329 Glycine + 0.208303 GTP + 47.0666 H2O + 0.0917461 L-Histidine + 0.281354 L-Isoleucine + 0.189029 Potassium + 0.436303 L-Leucine + 0.332324 L-Lysine + 0.148832 L-Methionine + 0.00840103 Magnesium + 0.000215957 5,10-Methylenetetrahydrofolate + 0.000669178 Mn2+ + 9.68419e-05 Menaquinol 8 + 0.00177318 NAD+ + 0.000432883 NADP+ + 0.179414 L-Phenylalanine + 0.214074 L-Proline + 0.000215957 Pyridoxal 5'-phosphate + 0.000215957 Riboflavin + 0.208977 L-Serine + 0.004201 Sulfate + 0.000215957 5,6,7,8-Tetrahydrofolate + 0.000215957 Thiamine diphosphate + 0.245675 L-Threonine + 0.0550478 L-Tryptophan + 0.133541 L-Tyrosine + 0.0968419 Undecaprenyl-diphospho-N-acetylmuramoyl-(N-acetylglucosamine)-L-ala-D-glu-meso-2,6-diaminopimeloyl-D-ala-D-ala + 0.139553 UTP + 0.409798 L-Valine + 0.000330231 Zinc => 52.2462 ADP + 52.2462 H+ + 52.242 Phosphate + 0.749462 Diphosphate  (cytosol)

Genes: K9R62_RS07815, WP_012422435.1, K9R62_RS08660, K9R62_RS08420, K9R62_RS05465